One subsystem of AGORA2 Bacillus testis DSM 101190, a genome-scale metabolic model of Bacillus testis DSM 101190, version 2.01: 21 reactions and 13 genes.

1. Carbamoyl-Phosphate Synthase (Glutamine-Hydrolysing), EC 6.3.5.5
   2 ATP + L-glutamine + H2O + Bicarbonate => 2 ADP + Carbamoyl phosphate + L-glutamate + 2 H+ + phosphate  (cytosol)
   Genes: (BN1765_RS08485 or BN1765_RS06240) and (BN1765_RS06245 or BN1765_RS08490)

2. aspartate carbamoyltransferase, EC 2.1.3.2
   L-aspartate + Carbamoyl phosphate => N-Carbamoyl-L-aspartate + H+ + phosphate  (cytosol)
   Genes: BN1765_RS08475

3. Dihydroorotase, EC 3.5.2.3
   (S)-dihydroorotate + H2O <=> N-Carbamoyl-L-aspartate + H+  (cytosol)
   Genes: BN1765_RS08480

4. CTP Synthase (Glutamine), EC 6.3.4.2
   ATP + L-glutamine + H2O + UTP => ADP + CTP + L-glutamate + 2 H+ + phosphate  (cytosol)
   Genes: BN1765_RS19140

5. dihydoorotic acid dehydrogenase NAD
   (S)-dihydroorotate + NAD+ <=> H+ + NADH + Orotate  (cytosol)
   Genes: BN1765_RS08495 or BN1765_RS08500

6. Orotidine-5-phosphate pyrophosphate phosphoribosyltransferase, EC 2.4.2.10
   Orotate + 5-Phospho-alpha-D-ribose 1-diphosphate => Orotidine 5-phosphate + Diphosphate  (cytosol)
   Genes: BN1765_RS08510

7. Orotidine-5-Phosphate Decarboxylase, EC 4.1.1.23
   H+ + Orotidine 5-phosphate => CO2 + UMP  (cytosol)
   Genes: BN1765_RS08505

8. Uridine Kinase (ATP:Uridine), EC 2.7.1.213, 2.7.1.48
   ATP + Uridine => ADP + H+ + UMP  (cytosol)
   Genes: BN1765_RS14795

9. cytidine kinase (dCTP:Cytidine), EC 2.7.1.48
   Cytidine + dCTP => CMP + dCDP + H+  (cytosol)
   Genes: BN1765_RS14795 or BN1765_RS09455

10. cytidine kinase (dUTP:Cytidine), EC 2.7.1.48
   Cytidine + dUTP => CMP + dUDP + H+  (cytosol)
   Genes: BN1765_RS14795 or BN1765_RS09455

11. cytidine kinase (dATP:Cytidine), EC 2.7.1.48
   Cytidine + dATP => CMP + dADP + H+  (cytosol)
   Genes: BN1765_RS14795 or BN1765_RS09455

12. cytidine kinase (dGTP:Cytidine), EC 2.7.1.48
   Cytidine + dGTP => CMP + dGDP + H+  (cytosol)
   Genes: BN1765_RS14795 or BN1765_RS09455

13. cytidine kinase (dTTP:Cytidine), EC 2.7.1.48
   Cytidine + dTTP => CMP + dTDP + H+  (cytosol)
   Genes: BN1765_RS14795 or BN1765_RS09455

14. uridine kinase (GTP:Uridine), EC 2.7.1.48
   GTP + Uridine => GDP + H+ + UMP  (cytosol)
   Genes: BN1765_RS14795

15. uridine kinase (ITP:Uridine), EC 2.7.1.48
   ITP(3-) + Uridine => H+ + IDP(3-) + UMP  (cytosol)
   Genes: BN1765_RS14795

16. uridine kinase (UTP:Uridine), EC 2.7.1.48
   Uridine + UTP => H+ + UDP + UMP  (cytosol)
   Genes: BN1765_RS14795 or BN1765_RS09455

17. uridine kinase (dCTP:Uridine), EC 2.7.1.48
   dCTP + Uridine => dCDP + H+ + UMP  (cytosol)
   Genes: BN1765_RS14795 or BN1765_RS09455

18. uridine kinase (dUTP:Uridine), EC 2.7.1.48
   dUTP + Uridine => dUDP + H+ + UMP  (cytosol)
   Genes: BN1765_RS14795 or BN1765_RS09455

19. uridine kinase (dATP:Uridine), EC 2.7.1.48
   dATP + Uridine => dADP + H+ + UMP  (cytosol)
   Genes: BN1765_RS14795 or BN1765_RS09455

20. uridine kinase (dGTP:Uridine), EC 2.7.1.48
   dGTP + Uridine => dGDP + H+ + UMP  (cytosol)
   Genes: BN1765_RS14795 or BN1765_RS09455

21. uridine kinase (dTTP:Uridine), EC 2.7.1.48
   dTTP + Uridine => dTDP + H+ + UMP  (cytosol)
   Genes: BN1765_RS14795 or BN1765_RS09455

Subsystem: Pyrimidine synthesis